A KEGG organism pathway
Organism: Clostridium cochlearium (Prokaryotes > Bacteria > Clostridia > Clostridium)
Derived from the reference map by orthology, which does not show that the pathway is active here.

Reaction sequence 1:
Step 1: L-Glutamate => L-Glutamyl 5-phosphate. ATP + L-Glutamate <=> ADP + L-Glutamyl 5-phosphate (R00239, EC 2.7.2.11). Catalysed by glutamate 5-kinase: proB (SAMEA4530647_0867).
Step 2: L-Glutamyl 5-phosphate => L-Glutamate 5-semialdehyde. L-Glutamate 5-semialdehyde + Orthophosphate + NADP+ <=> L-Glutamyl 5-phosphate + NADPH + H+ (R03313, EC 1.2.1.41). Catalysed by glutamate-5-semialdehyde dehydrogenase: proA (SAMEA4530647_0866).
Step 3: L-Glutamate 5-semialdehyde <=> (S)-1-Pyrroline-5-carboxylate. L-Glutamate 5-semialdehyde <=> (S)-1-Pyrroline-5-carboxylate + H2O (R03314). Non-enzymatic.
Step 4: (S)-1-Pyrroline-5-carboxylate <=> L-Proline. L-Proline + NADP+ <=> (S)-1-Pyrroline-5-carboxylate + NADPH + H+ (R01251, EC 1.5.1.2). Catalysed by pyrroline-5-carboxylate reductase: proC (SAMEA4530647_2134).

Reaction sequence 2 (genes listed for only part of it):
Step 1: L-Arginine => Agmatine. L-Arginine <=> Agmatine + CO2 (R00566, EC 4.1.1.19). Catalysed by arginine decarboxylase: speA_2 (SAMEA4530647_1939).
Step 2: Agmatine => Putrescine. Reaction R01157. No gene is listed for this step.
Step 3: New starting compound: S-Adenosyl-L-methionine => S-Adenosylmethioninamine. S-Adenosyl-L-methionine + H+ <=> S-Adenosylmethioninamine + CO2 (R00178, EC 4.1.1.50). Catalysed by S-adenosylmethionine decarboxylase: speH (SAMEA4530647_1132).
Step 4: S-Adenosylmethioninamine + Putrescine => Spermidine. S-Adenosylmethioninamine + Putrescine <=> 5'-Methylthioadenosine + Spermidine (R01920, EC 2.5.1.16). Catalysed by spermidine synthase: speE (SAMEA4530647_1919).

Further reactions:
* (S)-1-Pyrroline-5-carboxylate <=> L-Proline. L-Proline + NAD+ <=> (S)-1-Pyrroline-5-carboxylate + NADH + H+ (R01248, EC 1.5.1.2). Catalysed by pyrroline-5-carboxylate reductase: proC.
* L-Arginine => L-Ornithine. L-Arginine + H2O <=> L-Ornithine + Urea (R00551, EC 3.5.3.1). Catalysed by arginase: rocF (SAMEA4530647_1547).
* L-1-Pyrroline-3-hydroxy-5-carboxylate => Hydroxyproline. Hydroxyproline + NAD+ <=> L-1-Pyrroline-3-hydroxy-5-carboxylate + NADH + H+ (R03291, EC 1.5.1.2). Catalysed by pyrroline-5-carboxylate reductase: proC.
* L-1-Pyrroline-3-hydroxy-5-carboxylate => Hydroxyproline. Hydroxyproline + NADP+ <=> L-1-Pyrroline-3-hydroxy-5-carboxylate + NADPH + H+ (R03293, EC 1.5.1.2). Catalysed by pyrroline-5-carboxylate reductase: proC.
* L-erythro-4-Hydroxyglutamate => (4R)-4-Hydroxy-2-oxoglutarate. L-erythro-4-Hydroxyglutamate + 2-Oxoglutarate <=> (4R)-4-Hydroxy-2-oxoglutarate + L-Glutamate (R05052, EC 2.6.1.1). Catalysed by aspartate aminotransferase: SAMEA4530647_1114, SAMEA4530647_1129.

The pathway described above: Arginine and proline metabolism - Clostridium cochlearium
KEGG pathway ccoh00330
Class: Metabolism > Amino acid metabolism

Modules complete in this genome:
* Proline biosynthesis, glutamate => proline (M00015)
